Organism: Trifolium pratense
Source: MapMan bin assignment (PLAZA 5.0)

Genes assigned to this bin (2):
- TPR.G25856
- TPR.G10322

MapMan bin: Carbohydrate metabolism > nucleotide sugar biosynthesis > GDP-D-mannose biosynthesis > GDP-D-mannose pyrophosphorylase (VTC1)
Identifier: 3.13.1.1
Parent bin: Carbohydrate metabolism > nucleotide sugar biosynthesis > GDP-D-mannose biosynthesis
